Organism: Triticum dicoccoides
Source: MapMan bin assignment (PLAZA 5.0)

Genes assigned to this bin (17):
LOC119328303 LOC119336300 TRIDC5BG048430 TRIDC2AG050640 LOC119286697 TRIDC5AG052890 TRIDC4BG011030 TRIDC4BG011020 LOC119291129 LOC119285001 TRIDC2BG053830 TRIDC4BG010910 TRIDC5AG044580 TRIDC6BG071340 TRIDC5BG057020 TRIDC6BG039830 TRIDC6AG033590

MapMan bin: Protein homeostasis > ubiquitin-proteasome system > ubiquitin-fold protein conjugation > ubiquitin conjugation (ubiquitylation) > ubiquitin-ligase E3 activities > RBR-type E3 ligase activities > E3 ubiquitin ligase (RBR-Ariadne)
Identifier: 19.2.2.1.4.4.1
Parent bin: Protein homeostasis > ubiquitin-proteasome system > ubiquitin-fold protein conjugation > ubiquitin conjugation (ubiquitylation) > ubiquitin-ligase E3 activities > RBR-type E3 ligase activities
